Gluconeogenesis in Tolypocladium paradoxum

Class: Carbohydrate biosynthesis. Proteins placed by automatic annotation (unreviewed entries).

Member: triose-phosphate isomerase (EC 5.3.1.1). Genes: TPAR_04139 (A0A2S4KZR1)
  D-glyceraldehyde 3-phosphate = dihydroxyacetone phosphate [RHEA:18585]
Member: phosphoenolpyruvate carboxykinase (ATP) (EC 4.1.1.49). Genes: TPAR_01508 (A0A2S4L7C9)
  oxaloacetate + ATP = phosphoenolpyruvate + ADP + CO2 [RHEA:18617]
Member: pyruvate carboxylase (EC 6.4.1.1). Genes: TPAR_01985 (A0A2S4L5Y3)
  hydrogencarbonate + pyruvate + ATP = oxaloacetate + ADP + phosphate + H(+) [RHEA:20844]
Other members. Genes: TPAR_00408 (A0A2S4LAF2)
